UMP biosynthesis via de novo pathway in Dissostichus mawsoni

Class: Pyrimidine metabolism. Proteins placed by automatic annotation (unreviewed entries).

Sub-pathway: orotate from (S)-dihydroorotate (quinone route)
Step 1 of 1: dihydroorotate dehydrogenase (quinone) (EC 1.3.5.2). Genes: F7725_026397 (A0A7J5X6Y2)
  (S)-dihydroorotate + a quinone = orotate + a quinol [RHEA:30187]

Sub-pathway: UMP from orotate
Step 2 of 2: orotidine-5'-phosphate decarboxylase (EC 4.1.1.23); orotate phosphoribosyltransferase (EC 2.4.2.10). Genes: F7725_001771 (A0A7J5Y0I8)
  orotidine 5'-phosphate + H(+) = UMP + CO2 [RHEA:11596]
  orotidine 5'-phosphate + diphosphate = orotate + 5-phospho-alpha-D-ribose 1-diphosphate [RHEA:10380]
